Glycerophospholipid metabolism in Vibrio agarilyticus

Class: Membrane lipid metabolism. Proteins placed by automatic annotation (unreviewed entries).

Member: glycerol-3-phosphate dehydrogenase [NAD(P)(+)] (EC 1.1.1.94); glycerol-3-phosphate dehydrogenase (NAD(+)) (EC 1.1.1.8). Genes: gpsA (HGP28_14090, A0A7X8YHX1)
  sn-glycerol 3-phosphate + NAD(+) = dihydroxyacetone phosphate + NADH + H(+) [RHEA:11092]
  sn-glycerol 3-phosphate + NADP(+) = dihydroxyacetone phosphate + NADPH + H(+) [RHEA:11096]
